EMBL GEMs Streptomyces uncialis DCA2648: Cysteine Metabolism
Organism: Streptomyces uncialis DCA2648
9 reactions and 18 genes.
The model file names no subsystems; reactions are grouped by the subsystem or pathway that their identifiers have in BiGG, VMH, KEGG or MetaCyc, so a group may be only a fragment of its pathway.

reaction | equation | compartment | EC | gene rule | PMID
Alanyl aminopeptidase (cys-gly) | Cys-Gly + H2O → L-Cysteine + Glycine | cytosol | 3.4.13.18 | WP_073789368.1 or OG711_RS28825 [WP_073791317_1] or WP_073793743.1 or WP_079184861.1 | -
Cysteine Desulfhydrase | L-Cysteine + H2O → Hydrogen sulfide + Ammonium + Pyruvate | cytosol | 4.4.1.8 | WP_079185156.1 | -
Cysteine synthase | O-Acetyl-L-serine + Hydrogen sulfide → Acetate + L-Cysteine + H+ | cytosol | 2.5.1.65 | sbnA [WP_073792447_1] or WP_073793895.1 or WP_073795964.1 or WP_079184441.1 | -
Sulfate adenyltransferase | ATP + GTP + H2O + Sulfate → Adenosine 5'-phosphosulfate + GDP + Phosphate + Diphosphate | cytosol | 2.7.7.4 | tuf [WP_073792895_1] or (OG711_RS09340 [WP_073789758_1] and WP_073790450.1) | -
Adenylyl-sulfate kinase | Adenosine 5'-phosphosulfate + ATP → ADP + H+ + 3'-Phosphoadenylyl sulfate | cytosol | 2.7.1.25 | cysC [WP_073789760_1] or (OG711_RS09340 [WP_073789758_1] and WP_073790450.1) | -
Phosphoadenylyl-sulfate reductase (thioredoxin) | 3'-Phosphoadenylyl sulfate + Reduced thioredoxin → 2 H+ + Adenosine 3',5'-bisphosphate + Sulfite + Oxidized thioredoxin | cytosol | 1.8.4.8 | WP_073784427.1 or trxA [WP_073787729_1] or WP_079184747.1 | -
3',5'-bisphosphate nucleotidase | H2O + Adenosine 3',5'-bisphosphate → AMP + Phosphate | cytosol | 3.1.3.7 | - | -
Serine O-acetyltransferase | Acetyl-CoA + L-Serine ⇌ O-Acetyl-L-serine + CoA | cytosol | 2.3.1.30 | OG711_RS30060 [WP_073790780_1] | -
O-acetyl-L-serine sulfhydrylase | O-Acetyl-L-serine + Thiosulfate → Acetate + S-Sulfo-L-cysteine | cytosol | 2.5.1.47 | rho [WP_073784966_1] | -

Genes: cysC, OG711_RS09340, WP_073790450.1, WP_073789368.1, OG711_RS28825, WP_073793743.1, WP_079184861.1, WP_079185156.1, sbnA, WP_073793895.1, WP_073795964.1, WP_079184441.1, WP_073784427.1, trxA, WP_079184747.1, tuf, OG711_RS30060, rho